(S)-allantoin degradation in Burkholderia dolosa

Class: Nitrogen metabolism. Proteins placed by automatic annotation (unreviewed entries).

Sub-pathway: (S)-ureidoglycolate from allantoate (aminidohydrolase route)
Step 1 of 1: allantoicase (EC 3.5.3.4). Genes: alc (I6K02_09270, A0A892HZ40), alc (I6K02_00080, A0A892I2Q3)
  allantoate + H2O = (S)-ureidoglycolate + urea [RHEA:11016]

Not placed at a step:
Member: ureidoglycolate lyase (EC 4.3.2.3). Genes: allA (I6K02_09275, A0A892HZG5), allA (I6K02_00075, A0A892I662)
  (S)-ureidoglycolate = urea + glyoxylate [RHEA:11304]
